7-cyano-7-deazaguanine biosynthesis in Neolewinella xylanilytica

Class: Purine metabolism. Proteins placed by automatic annotation (unreviewed entries).

Member: 6-carboxytetrahydropterin synthase (EC 4.1.2.50). Genes: CLV84_4088 (A0A2S6I0D9)
  7,8-dihydroneopterin 3'-triphosphate + H2O = 6-carboxy-5,6,7,8-tetrahydropterin + triphosphate + acetaldehyde + 2 H(+) [RHEA:27966]
Member: 7-carboxy-7-deazaguanine synthase (EC 4.3.99.3). Genes: queE (CLV84_2306, A0A2S6I2P3)
  6-carboxy-5,6,7,8-tetrahydropterin + H(+) = 7-carboxy-7-carbaguanine + NH4(+) [RHEA:27974]
